# Thiamine metabolism - Balearica regulorum gibbericeps (East African grey crowned-crane)
KEGG pathway breg00730
Organism: Balearica regulorum gibbericeps (East African grey crowned-crane) (Eukaryotes > Animals > Birds > other Neoaves)
The steps and any description are KEGG's general ones. This genome's genes are matched to them by orthology.
Only part of this genome's gene assignments is listed here.
Class: Metabolism > Metabolism of cofactors and vitamins

[Reactions]
- Thiamin monophosphate => Thiamine. Thiamin monophosphate + H2O <=> Thiamine + Orthophosphate (R02135, EC 3.1.3.1, 3.1.3.2). Catalysed by alkaline phosphatase: 104643632, 104643633; low molecular weight phosphotyrosine protein phosphatase: ACP1 (104642085).
- Thiamin diphosphate => Thiamin monophosphate. Thiamin diphosphate + H2O <=> Thiamin monophosphate + Orthophosphate (R00615, EC 3.6.1.15). Catalysed by nucleoside-triphosphatase: NTPCR (104630788).
- Thiamin diphosphate => Thiamin triphosphate. Thiamin diphosphate + ADP <=> Thiamin triphosphate + AMP (R11319, EC 2.7.4.3). Catalysed by adenylate kinase: AK2 (104633046), AK4 (104635698), AK1 (104636690), AK5 (104637201), AK8 (104640205), AK7 (104643151).
- [Enzyme]-cysteine + L-Cysteine => [Enzyme]-S-sulfanylcysteine. [Enzyme]-cysteine + L-Cysteine <=> [Enzyme]-S-sulfanylcysteine + L-Alanine (R07460, EC 2.8.1.7). Catalysed by cysteine desulfurase: NFS1 (104633548).
